EMBL GEMs Tanticharoenia sakaeratensis NBRC 103193: Pentose and glucuronate interconversions
Organism: Tanticharoenia sakaeratensis NBRC 103193
3 reactions and 2 genes.
The model file names no subsystems; reactions are grouped by the subsystem or pathway that their identifiers have in BiGG, VMH, KEGG or MetaCyc, so a group may be only a fragment of its pathway.

- H+ [extracellular space] + Ribitol [extracellular space] => H+ [cytosol] + Ribitol [cytosol]. Ribitol transport in via proton symporter, encoded by WP_048847752.1.
- NAD+ + Ribitol <=> H+ + NADH + D-Ribulose in the cytosol. Ribitol dehydrogenase (EC 1.1.1.56), no gene assigned.
- ATP + D-Ribulose => ADP + H+ + D-Ribulose 5-phosphate in the cytosol. RBK Dr (EC 2.7.1.16, 2.7.1.47), encoded by WP_084711934.1.

Genes: WP_084711934.1, WP_048847752.1